Sterol Metabolism in Rhodotorula sp.
Subsystem of Rhodotorula_sp_JG_1b (RamanLab/Metabolic-Modelling-of-the-ISS-Microbiome), a genome-scale metabolic model of Rhodotorula sp.. It holds 15 reactions and 12 genes.
The model file names no subsystems; reactions are grouped by the subsystem or pathway that their identifiers have in BiGG, VMH, KEGG or MetaCyc, so a group may be only a fragment of its pathway.

1. episterol ester hydrolase yeast specific extracellular
   0.01 episterol ester, yeast-specific + H2O → 0.01 Episterol + H+ + 0.02 Palmitate + 0.655 hexadecenoate + 0.01 hexacosanoate + 0.03 ocdca + 0.27 octadecenoate + 0.015 Myristic acid  (extracellular space)
   Genes: RHOSPDRAFT_11695

2. UDP-glucose:ergosterol glucosyltransferase
   Ergosterol + UDP-glucose → ergosterol 3-beta-D-glucoside + H+ + UDP  (cytosol)
   Genes: RHOSPDRAFT_36221

3. C-22 sterol desaturase (NAD)
   5,7,24(28)-Ergostatrienol + H+ + NADH + O2 → 5,7,22,24(28)-Ergostatetraenol + 2 H2O + NAD  (cytosol)
   Genes: RHOSPDRAFT_34490 and RHOSPDRAFT_33815 and RHOSPDRAFT_22603 and RHOSPDRAFT_37010

4. fecosterol ester hydrolase yeast specific extracellular
   0.01 fecosterol ester, yeast-specific + H2O → 0.01 Fecosterol + H+ + 0.02 Palmitate + 0.655 hexadecenoate + 0.01 hexacosanoate + 0.03 ocdca + 0.27 octadecenoate + 0.015 Myristic acid  (extracellular space)
   Genes: RHOSPDRAFT_11695

5. cytochrome P450 lanosterol 14-alpha-demethylase (NAD)
   2 H+ + Lanosterol + 3 NADH + 3 O2 → 4,4-dimethylcholesta-8,14,24-trienol + Formate + 4 H2O + 3 NAD  (cytosol)
   Genes: RHOSPDRAFT_34490 and RHOSPDRAFT_33385 and RHOSPDRAFT_22603 and RHOSPDRAFT_37010

6. C 14 sterol reductase
   4,4-dimethylcholesta-8,14,24-trienol + H+ + NADPH → 4 4 dimethylzymosterol + NADP  (cytosol)
   Genes: RHOSPDRAFT_17351

7. C 4 sterol methyl oxidase 4 4 dimethylzymosterol
   4 4 dimethylzymosterol + 3 H+ + 3 NADPH + 3 O2 → intermediate-methylzymosterol-I + 4 H2O + 3 NADP  (cytosol)
   Genes: RHOSPDRAFT_16599

8. C-3 sterol dehydrogenase (4-methylzymosterol)
   intermediate-methylzymosterol-I + NAD → intermediate-methylzymosterol-II + CO2 + H+ + NADH  (cytosol)
   Genes: RHOSPDRAFT_29547

9. zymosterol ester hydrolase yeast specific extracellular
   H2O + 0.01 zymosterol ester, yeast-specific → H+ + 0.02 Palmitate + 0.655 hexadecenoate + 0.01 hexacosanoate + 0.03 ocdca + 0.27 octadecenoate + 0.015 Myristic acid + 0.01 Zymosterol  (extracellular space)
   Genes: RHOSPDRAFT_11695

10. C-4 sterol methyl oxidase (4-methylzymosterol)
   4-methylzymosterol + 3 H+ + 3 NADPH + 3 O2 → 4 H2O + 3 NADP + zymosterol intermediate 1  (cytosol)
   Genes: RHOSPDRAFT_16599

11. C-3 sterol dehydrogenase (zymosterol)
   NAD + zymosterol intermediate 1 → CO2 + H+ + NADH + zymosterol intermediate 2  (cytosol)
   Genes: RHOSPDRAFT_29547

12. lanosterol ester hydrolase yeast specific extracellular
   H2O + 0.01 lanosterol ester, yeast-specific → H+ + 0.02 Palmitate + 0.655 hexadecenoate + 0.01 hexacosanoate + 0.01 Lanosterol + 0.03 ocdca + 0.27 octadecenoate + 0.015 Myristic acid  (extracellular space)
   Genes: RHOSPDRAFT_11695

13. ergosterol ester hydrolase yeast specific extracellular
   0.01 ergosterol-ester + H2O → 0.01 Ergosterol + H+ + 0.02 Palmitate + 0.655 hexadecenoate + 0.01 hexacosanoate + 0.03 ocdca + 0.27 octadecenoate + 0.015 Myristic acid  (extracellular space)
   Genes: RHOSPDRAFT_11695

14. Squalene epoxidase, endoplasmic reticular (NAD)
   H+ + NADH + O2 + Supraene → Squalene 2,3-oxide + H2O + NAD  (r0)
   Genes: RHOSPDRAFT_34490 and RHOSPDRAFT_35269 and RHOSPDRAFT_22603 and RHOSPDRAFT_37010

15. Acyl-CoA:ergosterol acyltransferase, yeast-specific
   0.01 Ergosterol + 0.655 Hexadecenoyl-CoA + 0.01 Hexacosanoyl-CoA + 0.27 Octadecenoyl-CoA + 0.02 Palmitoyl-CoA + 0.03 strcoa + 0.015 Myristoyl-CoA → CoA + 0.01 ergosterol-ester  (cytosol)
   Genes: RHOSPDRAFT_29797